MapMan bin: Protein biosynthesis > aminoacyl-tRNA synthetase activities > cysteine-tRNA ligase
Species: Saccharum spontaneum
Database: MapMan bin assignment (PLAZA 5.0)
Identifier: 17.2.5
Parent bin: Protein biosynthesis > aminoacyl-tRNA synthetase activities

Genes assigned to this bin (10):
- Sspon.02G0008180-1P
- Sspon.02G0008180-1A
- Sspon.01G0050710-1C
- Sspon.01G0002490-1T
- Sspon.02G0008180-2B
- Sspon.07G0035840-1D
- Sspon.01G0002490-3D
- Sspon.02G0008180-1T
- Sspon.07G0000980-1A
- Sspon.01G0002490-1A
